Organism: Thermocladium modestius. Proteins placed by automatic annotation (unreviewed entries).

Member: sn-glycerol-1-phosphate dehydrogenase (EC 1.1.1.261). Genes: egsA (GCM10007981_08370, A0A830GVH2)
  sn-glycerol 1-phosphate + NADP(+) = dihydroxyacetone phosphate + NADPH + H(+) [RHEA:21416]
  sn-glycerol 1-phosphate + NAD(+) = dihydroxyacetone phosphate + NADH + H(+) [RHEA:21412]
Member: phosphoglycerol geranylgeranyltransferase (EC 2.5.1.41). Genes: GCM10007981_11620 (A0A830GTS1)
  sn-glycerol 1-phosphate + (2E,6E,10E)-geranylgeranyl diphosphate = sn-3-O-(geranylgeranyl)glycerol 1-phosphate + diphosphate [RHEA:23404]
Member: CDP-2,3-bis-(O-geranylgeranyl)-sn-glycerol synthase (EC 2.7.7.67). Genes: carS (GCM10007981_07290, A0A830GV70)
  2,3-bis-O-(geranylgeranyl)-sn-glycerol 1-phosphate + CTP + H(+) = CDP-2,3-bis-O-(geranylgeranyl)-sn-glycerol + diphosphate [RHEA:25690]

Pathway: glycerophospholipid metabolism (membrane lipid metabolism) in Thermocladium modestius.
